Organism: Hypsizygus marmoreus. Proteins placed by automatic annotation (unreviewed entries).

Member: ribonucleoside-diphosphate reductase (EC 1.17.4.1). Genes: rnr-1 (Hypma_016340, A0A369J1Z2)
  a 2'-deoxyribonucleoside 5'-diphosphate + [thioredoxin]-disulfide + H2O = a ribonucleoside 5'-diphosphate + [thioredoxin]-dithiol [RHEA:23252]

Pathway: DNA replication (genetic information processing) in Hypsizygus marmoreus.
